Organism: Homo sapiens

Components:
1. PELO (Protein pelota homolog, UniProt Q9BRX2)
2. FBXL12 (F-box/LRR-repeat protein 12, UniProt Q9NXK8)

hu.MAP: huMAP3_00226.1
Evidence: machine learning method evidence used in automatic assertion (ECO:0008004)

Complex: Predicted complex FBXL12-PELO
Complex Portal accession: CPX-23252